Murein Biosynthesis in Gracilibacillus lacisalsi DSM 19029
Subsystem of EMBL GEMs Gracilibacillus lacisalsi DSM 19029, a genome-scale metabolic model of Gracilibacillus lacisalsi DSM 19029. It holds 8 reactions and 6 genes.
The model file names no subsystems; reactions are grouped by the subsystem or pathway that their identifiers have in BiGG, VMH, KEGG or MetaCyc, so a group may be only a fragment of its pathway.

reaction | equation | compartment | EC | gene rule | PMID
MDDCP5pp: Murein D,D-carboxypeptidase (murein5p3p) (periplasm) | H2O + Two linked disacharide pentapeptide and tripeptide murein units (uncrosslinked, middle of chain) => D-Alanine + Two linked disacharide tetrapeptide and tripeptide murein units (uncrosslinked, middle of chain) | periplasm | 3.4.16.4 | WP_018933867.1 or WP_018934517.1 | -
MPTG: Murein polymerizing transglycosylase | 2 Undecaprenyl-diphospho-N-acetylmuramoyl-(N-acetylglucosamine)-L-ala-D-glu-meso-2,6-diaminopimeloyl-D-ala-D-ala [cytosol] => 2 H+ [cytosol] + 2 Undecaprenyl diphosphate [cytosol] + Two linked disacharide pentapeptide murein units (uncrosslinked, middle of chain) [periplasm] | several | - | WP_018932772.1 or WP_083939065.1 | -
MCTP1App: Murein crosslinking transpeptidase 1A:(A2pm->D-ala) (periplasm) | Two linked disacharide pentapeptide murein units (uncrosslinked, middle of chain) => D-Alanine + Two disacharide linked murein units, pentapeptide crosslinked tetrapeptide (A2pm->D-ala) (middle of chain) | periplasm | - | WP_018931056.1 or WP_018933863.1 | -
MDDCP1pp: Murein D,D-carboxypeptidase (murein5px4p) (periplasm) | H2O + Two disacharide linked murein units, pentapeptide crosslinked tetrapeptide (A2pm->D-ala) (middle of chain) => D-Alanine + Two disacharide linked murein units, tetrapeptide corsslinked tetrapeptide (A2pm->D-ala) (middle of chain) | periplasm | 3.4.16.4 | WP_018933867.1 or WP_018934517.1 | -
MCTP1Bpp: Murein crosslinking transpeptidase 1B:(A2pm->A2pm) (periplasm) | Two linked disacharide pentapeptide murein units (uncrosslinked, middle of chain) => D-Alanyl-D-alanine + Two disacharide linked murein units, pentapeptide corsslinked tripeptide (A2pm->A2pm) (middle of chain) | periplasm | - | WP_018931056.1 | -
MLDCP3App: Murein L,D-carboxypeptidase (murein5px3p) (periplasm) | H2O + Two disacharide linked murein units, pentapeptide corsslinked tripeptide (A2pm->A2pm) (middle of chain) => D-Alanyl-D-alanine + Two disacharide linked murein units, tripeptide crosslinked tripeptide (A2pm->A2pm) (middle of chain) | periplasm | 3.4.17.13 | - | -
MDDCP3pp: Murein D,D-carboxypeptidase (murein5p5p) (periplasm) | H2O + Two linked disacharide pentapeptide murein units (uncrosslinked, middle of chain) => D-Alanine + Two linked disacharide pentapeptide and tetrapeptide murein units (uncrosslinked, middle of chain) | periplasm | 3.4.16.4 | WP_018933867.1 or WP_018934517.1 | -
MDDCP4pp: Murein D,D-carboxypeptidase (murein5p4p) (periplasm) | H2O + Two linked disacharide pentapeptide and tetrapeptide murein units (uncrosslinked, middle of chain) => D-Alanine + Two linked disacharide tetrapeptide murein units (uncrosslinked, middle of chain) | periplasm | 3.4.16.4 | WP_018933867.1 or WP_018934517.1 | -

Genes: WP_018931056.1, WP_018933863.1, WP_018933867.1, WP_018934517.1, WP_018932772.1, WP_083939065.1